A KEGG organism pathway
Organism: Chlamydia abortus AB7 (Prokaryotes > Bacteria > Chlamydiota > Chlamydia)
Genes are placed on KEGG's reference pathway by orthology. The organism may not use every step.

Reactions:
- L-Aspartate => 4-Phospho-L-aspartate. ATP + L-Aspartate <=> ADP + 4-Phospho-L-aspartate (R00480, EC 2.7.2.4). Catalysed by aspartate kinase: lysC (AB7_7551).
- 4-Phospho-L-aspartate => L-Aspartate 4-semialdehyde. L-Aspartate 4-semialdehyde + Orthophosphate + NADP+ <=> 4-Phospho-L-aspartate + NADPH + H+ (R02291, EC 1.2.1.11). Catalysed by aspartate-semialdehyde dehydrogenase: asd (AB7_7561).
- Glycine <=> L-Serine. 5,10-Methylenetetrahydrofolate + Glycine + H2O <=> Tetrahydrofolate + L-Serine (R00945, EC 2.1.2.1). Catalysed by glycine hydroxymethyltransferase: glyA (AB7_2471).
- Dihydrolipoylprotein => Lipoylprotein. Dihydrolipoylprotein + NAD+ <=> Lipoylprotein + NADH + H+ (R03815, EC 1.8.1.4). Catalysed by dihydrolipoyl dehydrogenase: pdhD (AB7_9931).
- L-Serine => Phosphatidylserine. CDP-diacylglycerol + L-Serine <=> CMP + Phosphatidylserine (R01800, EC 2.7.8.8). Catalysed by CDP-diacylglycerol---serine O-phosphatidyltransferase: AB7_8301.
- 2-Phospho-D-glycerate <=> 3-Phospho-D-glycerate (R01518, EC 5.4.2.11). Catalysed by 2,3-bisphosphoglycerate-dependent phosphoglycerate mutase: AB7_9631.

Other genes on the map:
- AB7_3891: putative glycine cleavage system H protein [K02437]

This pathway is Glycine, serine and threonine metabolism - Chlamydia abortus AB7.
KEGG pathway cabo00260
Class: Metabolism > Amino acid metabolism

Serine is derived from 3-phospho-D-glycerate, an intermediate of glycolysis, and glycine is derived from serine. Threonine is an essential amino acid, which animals cannot synthesize. In bacteria and plants, threonine is derived from aspartate.
